Peptidoglycan biosynthesis in Priestia filamentosa

Class: Cell wall biogenesis. Proteins placed by automatic annotation (unreviewed entries).

Member: D-alanine--D-alanine ligase (EC 6.3.2.4). Genes: ddl (BEH_12465, A0A1X7EDP9), ddl (BEH_01370, A0A231S210)
  2 D-alanine + ATP = D-alanyl-D-alanine + ADP + phosphate + H(+) [RHEA:11224]
Member: UDP-N-acetylmuramate dehydrogenase (EC 1.3.1.98). Genes: murB (BEH_18620, A0A1X7D480)
  UDP-N-acetyl-alpha-D-muramate + NADP(+) = UDP-N-acetyl-3-O-(1-carboxyvinyl)-alpha-D-glucosamine + NADPH + H(+) [RHEA:12248]
Member: glutamate racemase (EC 5.1.1.3). Genes: murI (BEH_20840, A0A1X7CTU3), murI (BEH_10220, A0A1X7E5K1)
  L-glutamate = D-glutamate [RHEA:12813]
Member: UDP-N-acetylmuramoyl-L-alanine--D-glutamate ligase (EC 6.3.2.9). Genes: murD (BEH_18635, A0A1X7D4A0)
  UDP-N-acetyl-alpha-D-muramoyl-L-alanine + D-glutamate + ATP = UDP-N-acetyl-alpha-D-muramoyl-L-alanyl-D-glutamate + ADP + phosphate + H(+) [RHEA:16429]
Member: UDP-N-acetylglucosamine 1-carboxyvinyltransferase (EC 2.5.1.7). Genes: murA (BEH_23360, A0A0H4KMH3), murA (BEH_23510, A0A0H4KPH2)
  phosphoenolpyruvate + UDP-N-acetyl-alpha-D-glucosamine = UDP-N-acetyl-3-O-(1-carboxyvinyl)-alpha-D-glucosamine + phosphate [RHEA:18681]
Member: UDP-N-acetylmuramate--L-alanine ligase (EC 6.3.2.8). Genes: murC (BEH_21400, A0A1X7CQ95)
  UDP-N-acetyl-alpha-D-muramate + L-alanine + ATP = UDP-N-acetyl-alpha-D-muramoyl-L-alanine + ADP + phosphate + H(+) [RHEA:23372]
Member: UDP-N-acetylmuramoyl-L-alanyl-D-glutamate--2,6-diaminopimelate ligase (EC 6.3.2.13). Genes: murE (BEH_18645, A0A1X7D454)
  UDP-N-acetyl-alpha-D-muramoyl-L-alanyl-D-glutamate + meso-2,6-diaminopimelate + ATP = UDP-N-acetyl-alpha-D-muramoyl-L-alanyl-gamma-D-glutamyl-meso-2,6-diaminopimelate + ADP + phosphate + H(+) [RHEA:23676]
Member: UDP-N-acetylmuramoyl-tripeptide--D-alanyl-D-alanine ligase (EC 6.3.2.10). Genes: murF (BEH_01375, A0A1X7GF01)
  D-alanyl-D-alanine + UDP-N-acetyl-alpha-D-muramoyl-L-alanyl-gamma-D-glutamyl-meso-2,6-diaminopimelate + ATP = UDP-N-acetyl-alpha-D-muramoyl-L-alanyl-gamma-D-glutamyl-meso-2,6-diaminopimeloyl-D-alanyl-D-alanine + ADP + phosphate + H(+) [RHEA:28374]
Member: phospho-N-acetylmuramoyl-pentapeptide-transferase (EC 2.7.8.13). Genes: mraY (BEH_18640, A0A1X7D578)
  UDP-N-acetyl-alpha-D-muramoyl-L-alanyl-gamma-D-glutamyl-meso-2,6-diaminopimeloyl-D-alanyl-D-alanine + di-trans,octa-cis-undecaprenyl phosphate = di-trans,octa-cis-undecaprenyl diphospho-N-acetyl-alpha-D-muramoyl-L-alanyl-D-glutamyl-meso-2,6-diaminopimeloyl-D-alanyl-D-alanine + UMP [RHEA:28386]
Member: undecaprenyldiphospho-muramoylpentapeptide beta-N-acetylglucosaminyltransferase (EC 2.4.1.227). Genes: murG (BEH_18625, A0A1X7D509)
  di-trans,octa-cis-undecaprenyl diphospho-N-acetyl-alpha-D-muramoyl-L-alanyl-D-glutamyl-meso-2,6-diaminopimeloyl-D-alanyl-D-alanine + UDP-N-acetyl-alpha-D-glucosamine = di-trans,octa-cis-undecaprenyl diphospho-[N-acetyl-alpha-D-glucosaminyl-(1->4)]-N-acetyl-alpha-D-muramoyl-L-alanyl-D-glutamyl-meso-2,6-diaminopimeloyl-D-alanyl-D-alanine + UDP + H(+) [RHEA:31227]
Other members. Genes: BEH_19875 (A0A0H4KJ68), BEH_19870 (A0A0H4KMR6), BEH_09060 (A0A0H4KN94), BEH_20295 (A0A1X7CW75), BEH_19880 (A0A1X7CY17), BEH_19375 (A0A1X7D0Z4), BEH_19080 (A0A1X7D290), BEH_19205 (A0A1X7D2L8), BEH_18655 (A0A1X7D491), BEH_18650 (A0A1X7D4A1), BEH_14800 (A0A1X7EQT6), BEH_03160 (A0A1X7FG28), BEH_22580 (A0A1X7FQ36), murJ (BEH_23115, A0A1X7FRX4), BEH_00080 (A0A1X7GWS9), BEH_26055 (A0A2L1FFJ3), BEH_26230 (A0A2L1FFZ8)
